# Protein export - Bacillus spizizenii T30
KEGG pathway bit03060
Organism: Bacillus spizizenii T30 (Prokaryotes > Bacteria > Bacilli > Bacillus)
Genes are placed on KEGG's reference pathway by orthology. The organism may not use every step.
Class: Genetic Information Processing > Folding, sorting and degradation

Genes
* BIS30_11130: preprotein translocase subunit SecY [K03076]
* BIS30_10950: preprotein translocase subunit SecE [K03073]
* BIS30_06455: preprotein translocase subunit SecG [K03075]
* BIS30_03220: preprotein translocase subunit SecD [K12257]
* BIS30_03245: preprotein translocase subunit YajC [K03210]
* BIS30_01655: OxaA-like protein precursor [K03217]
* BIS30_10345: OxaA-like protein precursor [K03217]
* BIS30_07270: preprotein translocase subunit SecA [K03070; EC 7.4.2.8]
* BIS30_18845: signal recognition particle [K03106; EC 3.6.5.4]
* BIS30_18820: cell division protein FtsY [K03110]
* BIS30_11860: preprotein translocase subunit TatA [K03116]
* BIS30_13620: preprotein translocase subunit TatA [K03116]
* BIS30_11865: preprotein translocase subunit TatC [K03118]
* BIS30_13625: preprotein translocase subunit TatC [K03118]
* BIS30_01310: signal peptidase [K03100; EC 3.4.21.89]
* BIS30_12590: signal peptidase [K03100; EC 3.4.21.89]
* BIS30_15950: signal peptidase [K03100; EC 3.4.21.89]
* BIS30_18015: signal peptidase [K03100; EC 3.4.21.89]
* BIS30_18565: peptidase A8 [K03101; EC 3.4.23.36]
* BIS30_02045: signal peptidase [K13280; EC 3.4.21.89]
